A KEGG organism pathway
Organism: Pseudoalteromonas viridis (Prokaryotes > Bacteria > other Gammaproteobacteria > Pseudoalteromonas)
Derived from the reference map by orthology, which does not show that the pathway is active here.

[Reaction sequence 1]
1) L-Proline => L-Prolyl-[pcp]. L-Proline + Peptidyl-carrier protein + ATP <=> L-Prolyl-[pcp] + AMP + Diphosphate (R06746, EC 6.2.1.53). Catalysed by L-proline---[L-prolyl-carrier protein] ligase: J5X90_18250; peptidyl carrier protein: J5X90_18240.
2) L-Prolyl-[pcp] => Pyrrole-2-carbonyl-[pcp]. L-Prolyl-[pcp] + 2 Electron-transferring flavoprotein <=> Pyrrole-2-carbonyl-[pcp] + 2 Reduced electron-transferring flavoprotein (R06747, EC 1.3.8.14). Catalysed by L-prolyl-PCP dehydrogenase: J5X90_18210.
3) Pyrrole-2-carbonyl-[pcp] => Pyrrolyl-2-carboxyl-S-[acyl-carrier protein]. Pyrrole-2-carbonyl-[pcp] + Acyl-carrier protein <=> Pyrrolyl-2-carboxyl-S-[acyl-carrier protein] + Peptidyl-carrier protein (R11665, EC 2.3.1.-). Catalysed by beta-ketoacyl ACP synthase: J5X90_18255.
4) Pyrrolyl-2-carboxyl-S-[acyl-carrier protein] => 4-Hydroxy-2,2'-bipyrrole-5-methanol. Pyrrolyl-2-carboxyl-S-[acyl-carrier protein] + Malonyl-CoA + L-Serine <=> 4-Hydroxy-2,2'-bipyrrole-5-methanol + CoA + Acyl-carrier protein + 2 CO2 + H2O (R11667). Catalysed by 4-hydroxy-2,2'-bipyrrole-5-methanol synthase: J5X90_18245.
5) 4-Hydroxy-2,2'-bipyrrole-5-methanol => 4-Hydroxy-2,2'-bipyrrole-5-carbaldehyde. 4-Hydroxy-2,2'-bipyrrole-5-methanol + NADP+ <=> 4-Hydroxy-2,2'-bipyrrole-5-carbaldehyde + NADPH + H+ (R11668). Catalysed by 4-hydroxy-2,2'-bipyrrole-5-methanol dehydrogenase: J5X90_18270. Alternatively: 4-Hydroxy-2,2'-bipyrrole-5-methanol + NAD+ <=> 4-Hydroxy-2,2'-bipyrrole-5-carbaldehyde + NADH + H+ (R11669). Catalysed by 4-hydroxy-2,2'-bipyrrole-5-methanol dehydrogenase: J5X90_18270.
6) 4-Hydroxy-2,2'-bipyrrole-5-carbaldehyde => 4-Methoxy-2,2'-bipyrrole-5-carbaldehyde. 4-Hydroxy-2,2'-bipyrrole-5-carbaldehyde + S-Adenosyl-L-methionine <=> 4-Methoxy-2,2'-bipyrrole-5-carbaldehyde + S-Adenosyl-L-homocysteine (R11670, EC 2.1.1.-). Catalysed by 4-hydroxy-2,2'-bipyrrole-5-carbaldehyde O-methyltransferase: J5X90_18235.
7) New starting compound: trans-2-Octenal => (S)-3-Acetyloctanal. Pyruvate + trans-2-Octenal <=> (S)-3-Acetyloctanal + CO2 (R11141, EC 2.2.1.12). Catalysed by 3-acetyloctanal synthase: J5X90_18225.
8) (S)-3-Acetyloctanal => 2-Methyl-3-n-amyl-dihydropyrrole. (S)-3-Acetyloctanal + Amino acid <=> 2-Methyl-3-n-amyl-dihydropyrrole + 2-Oxo acid (R11672, EC 2.6.1.-). Catalysed by 3-acetyloctanal aminotransferase: J5X90_18230.
9) 2-Methyl-3-n-amyl-dihydropyrrole => 2-Methyl-3-n-amyl-pyrrole. 2-Methyl-3-n-amyl-dihydropyrrole + FAD <=> 2-Methyl-3-n-amyl-pyrrole + FADH2 (R11661). Catalysed by 2-methyl-3-n-amyl-dihydropyrrolel dehydrogenase: J5X90_18215.
10) 4-Methoxy-2,2'-bipyrrole-5-carbaldehyde + 2-Methyl-3-n-amyl-pyrrole => Prodigiosin. 4-Methoxy-2,2'-bipyrrole-5-carbaldehyde + 2-Methyl-3-n-amyl-pyrrole + ATP <=> Prodigiosin + ADP + Orthophosphate (R11662). Catalysed by prodigiosin/undecylprodigiosin synthetase: J5X90_18220.

[Further reactions]
- 4-Methoxy-2,2'-bipyrrole-5-carbaldehyde + 2-Undecylpyrrole => Undecylprodigiosin. 4-Methoxy-2,2'-bipyrrole-5-carbaldehyde + 2-Undecylpyrrole + ATP <=> Undecylprodigiosin + ADP + Orthophosphate (R11673). Catalysed by prodigiosin/undecylprodigiosin synthetase: J5X90_18220.
- Malonyl-CoA => Dodecanoyl-[acyl-carrier protein]. Malonyl-CoA + Acetyl-CoA <=> Dodecanoyl-[acyl-carrier protein] (R11671). Catalysed by 3-oxoacyl-[acyl-carrier protein] reductase: J5X90_07500, J5X90_16135, fabG (J5X90_17075); [acyl-carrier-protein] S-malonyltransferase: fabD (J5X90_17080).

[Compounds on the reference map, across all species]
Malonyl-CoA; L-Proline; Dodecanoic acid; Dodecanoyl-[acyl-carrier protein]; Undecylprodigiosin; L-Prolyl-[pcp]; Pyrrole-2-carbonyl-[pcp]; trans-2-Octenal; (S)-3-Acetyloctanal; Prodigiosin; Pyrrolyl-2-carboxyl-S-[acyl-carrier protein]; 4-Hydroxy-2,2'-bipyrrole-5-methanol; 4-Hydroxy-2,2'-bipyrrole-5-carbaldehyde; 4-Methoxy-2,2'-bipyrrole-5-carbaldehyde; 2-Methyl-3-n-amyl-dihydropyrrole; 2-Methyl-3-n-amyl-pyrrole; 4-Keto-2-undecylpyrroline; 2-Undecylpyrrole

Name of this pathway: Prodigiosin biosynthesis - Pseudoalteromonas viridis
KEGG pathway pvb00333
Class: Metabolism > Biosynthesis of other secondary metabolites

Prodiginines are red-pigmented natural antibiotics that are produced as secondary metabolites and have received renewed attention because of potential clinical interests. In Serratia sp. or actinomycetes such as Streptomyces coelicolor, the tripyrrole molecules of prodigiosin and undecylprodigiosin are formed by the condensation of 4-methoxy-2,2'-bipyrrole-5-carbaldehyde and either 2-methyl-3-n-amyl-pyrrole or 2-undecylpyrrole. The Serratia pig gene cluster and the Streptomyces red gene cluster responsible for these biosynthesis pathways have been identified.

[Modules complete in this genome]
- Prodigiosin biosynthesis, L-proline => prodigiosin (M00837)

[Related pathways]
- Arginine and proline metabolism; Pyruvate metabolism
